Transport, Inner Membrane in Methylomicrobium agile ATCC 35068
Subsystem of EMBL GEMs Methylomicrobium agile ATCC 35068, a genome-scale metabolic model of Methylomicrobium agile ATCC 35068. It holds 94 reactions and 25 genes.
The model file names no subsystems; reactions are grouped by the subsystem or pathway that their identifiers have in BiGG, VMH, KEGG or MetaCyc, so a group may be only a fragment of its pathway.

reaction | equation | compartment | EC | gene rule | PMID
12DGR161tipp: 1,2 diacylglycerol transport via flipping (periplasm to cytoplasm, n-C16:1) | 1,2-Diacyl-sn-glycerol (dihexadec-9-enoyl, n-C16:1) [periplasm] → 1,2-Diacyl-sn-glycerol (dihexadec-9-enoyl, n-C16:1) [cytosol] | several | - | - | -
12DGR181tipp: 1,2 diacylglycerol transport via flipping (periplasm to cytoplasm, n-C18:1) | 1,2-Diacyl-sn-glycerol (dioctadec-11-enoyl, n-C18:1) [periplasm] → 1,2-Diacyl-sn-glycerol (dioctadec-11-enoyl, n-C18:1) [cytosol] | several | - | - | -
2AGPA120tipp: 2-Acyl-sn-glycero-3-phosphatidate (n-C12:0) transporter via facilitated diffusion (periplasm) | 2-dodecanoyl-sn-glycerol 3-phosphate [periplasm] → 2-dodecanoyl-sn-glycerol 3-phosphate [cytosol] | several | - | WP_005370634.1 or WP_031429555.1 | -
2AGPA140tipp: 2-Acyl-sn-glycero-3-phosphatidate (n-C14:0) transporter via facilitated diffusion (periplasm) | 2-tetradecanoyl-sn-glycerol 3-phosphate [periplasm] → 2-tetradecanoyl-sn-glycerol 3-phosphate [cytosol] | several | - | WP_005370634.1 or WP_031429555.1 | -
2AGPA141tipp: 2-Acyl-sn-glycero-3-phosphatidate (n-C14:1) transporter via facilitated diffusion (periplasm) | 2-tetradec-7-enoyl-sn-glycerol 3-phosphate [periplasm] → 2-tetradec-7-enoyl-sn-glycerol 3-phosphate [cytosol] | several | - | WP_005370634.1 or WP_031429555.1 | -
2AGPA160tipp: 2-Acyl-sn-glycero-3-phosphatidate (n-C16:0) transporter via facilitated diffusion (periplasm) | 2-hexadecanoyl-sn-glycerol 3-phosphate [periplasm] → 2-hexadecanoyl-sn-glycerol 3-phosphate [cytosol] | several | - | WP_005370634.1 or WP_031429555.1 | -
2AGPA161tipp: 2-Acyl-sn-glycero-3-phosphatidate (n-C16:1) transporter via facilitated diffusion (periplasm) | 2-hexadec-9-enoyl-sn-glycerol 3-phosphate [periplasm] → 2-hexadec-9-enoyl-sn-glycerol 3-phosphate [cytosol] | several | - | WP_005370634.1 or WP_031429555.1 | -
2AGPA180tipp: 2-Acyl-sn-glycero-3-phosphatidate (n-C18:0) transporter via facilitated diffusion (periplasm) | 2-octadecanoyl-sn-glycerol 3-phosphate [periplasm] → 2-octadecanoyl-sn-glycerol 3-phosphate [cytosol] | several | - | WP_005370634.1 or WP_031429555.1 | -
2AGPA181tipp: 2-Acyl-sn-glycero-3-phosphatidate (n-C18:1) transporter via facilitated diffusion (periplasm) | 2-octadec-11-enoyl-sn-glycerol 3-phosphate [periplasm] → 2-octadec-11-enoyl-sn-glycerol 3-phosphate [cytosol] | several | - | WP_005370634.1 or WP_031429555.1 | -
2AGPE120tipp: 2-Acyl-sn-glycero-3-phosphoethanolamine (n-C12:0) transporter via facilitated diffusion (periplasm) | 2-Acyl-sn-glycero-3-phosphoethanolamine (n-C12:0) [periplasm] → 2-Acyl-sn-glycero-3-phosphoethanolamine (n-C12:0) [cytosol] | several | - | WP_005370634.1 or WP_031429555.1 | -
2AGPE140tipp: 2-Acyl-sn-glycero-3-phosphoethanolamine (n-C14:0) transporter via facilitated diffusion (periplasm) | 2-Acyl-sn-glycero-3-phosphoethanolamine (n-C14:0) [periplasm] → 2-Acyl-sn-glycero-3-phosphoethanolamine (n-C14:0) [cytosol] | several | - | WP_005370634.1 or WP_031429555.1 | -
2AGPE141tipp: 2-Acyl-sn-glycero-3-phosphoethanolamine (n-C14:1) transporter via facilitated diffusion (periplasm) | 2-Acyl-sn-glycero-3-phosphoethanolamine (n-C14:1) [periplasm] → 2-Acyl-sn-glycero-3-phosphoethanolamine (n-C14:1) [cytosol] | several | - | WP_005370634.1 or WP_031429555.1 | -
2AGPE160tipp: 2-Acyl-sn-glycero-3-phosphoethanolamine (n-C16:0) transporter via facilitated diffusion (periplasm) | 2-Acyl-sn-glycero-3-phosphoethanolamine (n-C16:0) [periplasm] → 2-Acyl-sn-glycero-3-phosphoethanolamine (n-C16:0) [cytosol] | several | - | WP_005370634.1 or WP_031429555.1 | -
2AGPE161tipp: 2-Acyl-sn-glycero-3-phosphoethanolamine (n-C16:1) transporter via facilitated diffusion (periplasm) | 2-Acyl-sn-glycero-3-phosphoethanolamine (n-C16:1) [periplasm] → 2-Acyl-sn-glycero-3-phosphoethanolamine (n-C16:1) [cytosol] | several | - | WP_005370634.1 or WP_031429555.1 | -
2AGPE180tipp: 2-Acyl-sn-glycero-3-phosphoethanolamine (n-C18:0) transporter via facilitated diffusion (periplasm) | 2-Acyl-sn-glycero-3-phosphoethanolamine (n-C18:0) [periplasm] → 2-Acyl-sn-glycero-3-phosphoethanolamine (n-C18:0) [cytosol] | several | - | WP_005370634.1 or WP_031429555.1 | -
2AGPE181tipp: 2-Acyl-sn-glycero-3-phosphoethanolamine (n-C18:1) transporter via facilitated diffusion (periplasm) | 2-Acyl-sn-glycero-3-phosphoethanolamine (n-C18:1) [periplasm] → 2-Acyl-sn-glycero-3-phosphoethanolamine (n-C18:1) [cytosol] | several | - | WP_005370634.1 or WP_031429555.1 | -
2AGPG120tipp: 2-Acyl-sn-glycero-3-phosphoglycerol (n-C12:0) transporter via facilitated diffusion (periplasm) | 2-Acyl-sn-glycero-3-phosphoglycerol (n-C12:0) [periplasm] → 2-Acyl-sn-glycero-3-phosphoglycerol (n-C12:0) [cytosol] | several | - | WP_005370634.1 or WP_031429555.1 | -
2AGPG140tipp: 2-Acyl-sn-glycero-3-phosphoglycerol (n-C14:0) transporter via facilitated diffusion (periplasm) | 2-Acyl-sn-glycero-3-phosphoglycerol (n-C14:0) [periplasm] → 2-Acyl-sn-glycero-3-phosphoglycerol (n-C14:0) [cytosol] | several | - | WP_005370634.1 or WP_031429555.1 | -
2AGPG141tipp: 2-Acyl-sn-glycero-3-phosphoglycerol (n-C14:1) transporter via facilitated diffusion (periplasm) | 2-Acyl-sn-glycero-3-phosphoglycerol (n-C14:1) [periplasm] → 2-Acyl-sn-glycero-3-phosphoglycerol (n-C14:1) [cytosol] | several | - | WP_005370634.1 or WP_031429555.1 | -
2AGPG160tipp: 2-Acyl-sn-glycero-3-phosphoglycerol (n-C16:0) transporter via facilitated diffusion (periplasm) | 2-Acyl-sn-glycero-3-phosphoglycerol (n-C16:0) [periplasm] → 2-Acyl-sn-glycero-3-phosphoglycerol (n-C16:0) [cytosol] | several | - | WP_005370634.1 or WP_031429555.1 | -
2AGPG161tipp: 2-Acyl-sn-glycero-3-phosphoglycerol (n-C16:1) transporter via facilitated diffusion (periplasm) | 2-Acyl-sn-glycero-3-phosphoglycerol (n-C16:1) [periplasm] → 2-Acyl-sn-glycero-3-phosphoglycerol (n-C16:1) [cytosol] | several | - | WP_005370634.1 or WP_031429555.1 | -
2AGPG180tipp: 2-Acyl-sn-glycero-3-phosphoglycerol (n-C18:0) transporter via facilitated diffusion (periplasm) | 2-Acyl-sn-glycero-3-phosphoglycerol (n-C18:0) [periplasm] → 2-Acyl-sn-glycero-3-phosphoglycerol (n-C18:0) [cytosol] | several | - | WP_005370634.1 or WP_031429555.1 | -
2AGPG181tipp: 2-Acyl-sn-glycero-3-phosphoglycerol (n-C18:1) transporter via facilitated diffusion (periplasm) | 2-Acyl-sn-glycero-3-phosphoglycerol (n-C18:1) [periplasm] → 2-Acyl-sn-glycero-3-phosphoglycerol (n-C18:1) [cytosol] | several | - | WP_005370634.1 or WP_031429555.1 | -
4HBALDt2pp: 4-hydroxybenzoaldehyde transport in via proton symport  (periplasm) | H+ [periplasm] + 4-Hydroxybenzaldehyde [periplasm] → H+ [cytosol] + 4-Hydroxybenzaldehyde [cytosol] | several | - | - | -
4HOXPACt2pp: 4 hydroxyphenylacetate transport in via proton symport periplasm | H+ [periplasm] + 4-Hydroxyphenylacetate [periplasm] → H+ [cytosol] + 4-Hydroxyphenylacetate [cytosol] | several | - | WP_005370037.1 or WP_005375074.1 | -
BTOHt2rpp: Butanol transport via proton symport (periplasm) | H+ [periplasm] + Butanol [periplasm] ⇌ H+ [cytosol] + Butanol [cytosol] | several | - | - | -
BUTSO3abcpp: Butanesulfonate transport via ABC system (periplasm) | ATP [cytosol] + H2O [cytosol] + Butanesulfonate [periplasm] → ADP [cytosol] + Butanesulfonate [cytosol] + H+ [cytosol] + Phosphate [cytosol] | several | - | - | -
BZALt2pp: Benzaldehyde transport in via proton symport (periplasm) | H+ [periplasm] + Benzaldehyde [periplasm] → H+ [cytosol] + Benzaldehyde [cytosol] | several | - | - | -
CA2abcpp: Calcium transport via ABC system (periplasm) | ATP [cytosol] + H2O [cytosol] + Calcium [periplasm] → ADP [cytosol] + Calcium [cytosol] + H+ [cytosol] + Phosphate [cytosol] | several | 3.6.3.8 | WP_031431531.1 | -
CGLYabcpp: L-Cysteinylglycine (Cys-Gly) transport via ABC system (periplasm) | ATP [cytosol] + H2O [cytosol] + Cys-Gly [periplasm] → ADP [cytosol] + Cys-Gly [cytosol] + H+ [cytosol] + Phosphate [cytosol] | several | - | - | -
CO2tpp: CO2 transporter via diffusion (periplasm) | CO2 [periplasm] ⇌ CO2 [cytosol] | several | - | none (spontaneous) | -
CRO4abcpp: Chromate transport via ABC system (periplasm) | ATP [cytosol] + H2O [cytosol] + Chromate [periplasm] → ADP [cytosol] + H+ [cytosol] + Phosphate [cytosol] + Chromate [cytosol] | several | - | WP_005374566.1 and WP_005374567.1 and WP_005374568.1 and WP_005374569.1 | -
DALAt2pp: D-alanine transport in via proton symport (periplasm) | D-Alanine [periplasm] + H+ [periplasm] → D-Alanine [cytosol] + H+ [cytosol] | several | - | - | -
ETHSO3abcpp: Ethanesulfonate transport via ABC system (periplasm) | ATP [cytosol] + H2O [cytosol] + Ethanesulfonate [periplasm] → ADP [cytosol] + Ethanesulfonate [cytosol] + H+ [cytosol] + Phosphate [cytosol] | several | - | - | -
ETOHtrpp: Ethanol reversible transport via diffusion (periplasm) | Ethanol [periplasm] ⇌ Ethanol [cytosol] | several | - | none (spontaneous) | -
FE2Gabcpp: Iron (II) transport via ABC system (GTP) (periplasm) | GTP [cytosol] + H2O [cytosol] + Fe2+ [periplasm] → Fe2+ [cytosol] + GDP [cytosol] + H+ [cytosol] + Phosphate [cytosol] | several | - | WP_031431437.1 | -
FE3Gabcpp: Iron (III) transport via ABC system (GTP) (periplasm) | GTP [cytosol] + H2O [cytosol] + Fe3+ [periplasm] → Fe3+ [cytosol] + GDP [cytosol] + H+ [cytosol] + Phosphate [cytosol] | several | - | WP_031431437.1 | -
FEENTERtpp: Enterochelin transport (secretion) | Enterochelin [cytosol] + H+ [periplasm] → H+ [cytosol] + Enterochelin [periplasm] | several | - | - | -
FORtppi: Formate transport via diffusion (cytoplasm to periplasm) | Formate [cytosol] → Formate [periplasm] | several | - | - | -
G3PGabcpp: Sn-glycerol-3-phosphoglycerol transport via ABC system (periplasm) | ATP [cytosol] + H2O [cytosol] + Glycerophosphoglycerol [periplasm] → ADP [cytosol] + Glycerophosphoglycerol [cytosol] + H+ [cytosol] + Phosphate [cytosol] | several | - | - | -
GLUt4pp: Na+/glutamate symport (periplasm) | L-Glutamate [periplasm] + Sodium [periplasm] → L-Glutamate [cytosol] + Sodium [cytosol] | several | - | - | -
GLYCtpp: Glycerol transport via channel (periplasm) | Glycerol [cytosol] ⇌ Glycerol [periplasm] | several | - | none (spontaneous) | -
GTHRDabc2pp: Glutathione export via ABC system (cytoplasm to periplasm) | ATP [cytosol] + Reduced glutathione [cytosol] + H2O [cytosol] → ADP [cytosol] + H+ [cytosol] + Phosphate [cytosol] + Reduced glutathione [periplasm] | several | - | WP_051911528.1 | -
GUAtpp: Guanine transport via diffusion (periplasm) | Guanine [periplasm] ⇌ Guanine [cytosol] | several | - | - | -
H2Otpp: H2O transport via diffusion (periplasm) | H2O [periplasm] ⇌ H2O [cytosol] | several | - | WP_005371013.1 (can also be spontaneous) | -
H2tpp: Hydrogen transport diffusion (periplasm) | H2 [periplasm] ⇌ H2 [cytosol] | several | - | none (spontaneous) | -
HYXNtpp: Hypoxanthine transport (periplasm) | Hypoxanthine [periplasm] ⇌ Hypoxanthine [cytosol] | several | - | - | -
ISETACabcpp: Isethionate transport via ABC system (periplasm) | ATP [cytosol] + H2O [cytosol] + Isethionic acid [periplasm] → ADP [cytosol] + H+ [cytosol] + Isethionic acid [cytosol] + Phosphate [cytosol] | several | - | - | -
MEOHtrpp: Methanol reversible transport via diffusion (periplasm) | Methanol [periplasm] ⇌ Methanol [cytosol] | several | - | none (spontaneous) | -
NO3t2pp: Nitrate transport in via proton symport (periplasm) | H+ [periplasm] + Nitrate [periplasm] → H+ [cytosol] + Nitrate [cytosol] | several | - | - | -
PA120abcpp: Phosphatidate transport via ABC system (n-C12:0, periplasm) | ATP [cytosol] + H2O [cytosol] + 1,2-didodecanoyl-sn-glycerol 3-phosphate [cytosol] → ADP [cytosol] + H+ [cytosol] + Phosphate [cytosol] + 1,2-didodecanoyl-sn-glycerol 3-phosphate [periplasm] | several | - | WP_084675382.1 | -
PA140abcpp: Phosphatidate transport via ABC system (n-C14:0, periplasm) | ATP [cytosol] + H2O [cytosol] + 1,2-ditetradecanoyl-sn-glycerol 3-phosphate [cytosol] → ADP [cytosol] + H+ [cytosol] + Phosphate [cytosol] + 1,2-ditetradecanoyl-sn-glycerol 3-phosphate [periplasm] | several | - | WP_084675382.1 | -
PA141abcpp: Phosphatidate transport via ABC system (n-C14:1, periplasm) | ATP [cytosol] + H2O [cytosol] + 1,2-ditetradec-7-enoyl-sn-glycerol 3-phosphate [cytosol] → ADP [cytosol] + H+ [cytosol] + Phosphate [cytosol] + 1,2-ditetradec-7-enoyl-sn-glycerol 3-phosphate [periplasm] | several | - | WP_084675382.1 | -
PA160abcpp: Phosphatidate transport via ABC system (n-C16:0, periplasm) | ATP [cytosol] + H2O [cytosol] + 1,2-dihexadecanoyl-sn-glycerol 3-phosphate [cytosol] → ADP [cytosol] + H+ [cytosol] + Phosphate [cytosol] + 1,2-dihexadecanoyl-sn-glycerol 3-phosphate [periplasm] | several | - | WP_084675382.1 | -
PA161abcpp: Phosphatidate transport via ABC system (n-C16:1, periplasm) | ATP [cytosol] + H2O [cytosol] + 1,2-dihexadec-9-enoyl-sn-glycerol 3-phosphate [cytosol] → ADP [cytosol] + H+ [cytosol] + Phosphate [cytosol] + 1,2-dihexadec-9-enoyl-sn-glycerol 3-phosphate [periplasm] | several | - | WP_084675382.1 | -
PA180abcpp: Phosphatidate transport via ABC system (n-C18:0, periplasm) | ATP [cytosol] + H2O [cytosol] + 1,2-dioctadecanoyl-sn-glycerol 3-phosphate [cytosol] → ADP [cytosol] + H+ [cytosol] + Phosphate [cytosol] + 1,2-dioctadecanoyl-sn-glycerol 3-phosphate [periplasm] | several | - | WP_084675382.1 | -
PA181abcpp: Phosphatidate transport via ABC system (n-C18:1, periplasm) | ATP [cytosol] + H2O [cytosol] + 1,2-dioctadec-11-enoyl-sn-glycerol 3-phosphate [cytosol] → ADP [cytosol] + H+ [cytosol] + Phosphate [cytosol] + 1,2-dioctadec-11-enoyl-sn-glycerol 3-phosphate [periplasm] | several | - | WP_084675382.1 | -
PE120abcpp: Phosphatidylethanolamine transport via ABC system (n-C12:0, periplasm) | ATP [cytosol] + H2O [cytosol] + Phosphatidylethanolamine (didodecanoyl, n-C12:0) [cytosol] → ADP [cytosol] + H+ [cytosol] + Phosphate [cytosol] + Phosphatidylethanolamine (didodecanoyl, n-C12:0) [periplasm] | several | - | WP_005369955.1 or WP_084675382.1 | -
PE140abcpp: Phosphatidylethanolamine transport via ABC system (n-C14:0, periplasm) | ATP [cytosol] + H2O [cytosol] + Phosphatidylethanolamine (ditetradecanoyl, n-C14:0) [cytosol] → ADP [cytosol] + H+ [cytosol] + Phosphate [cytosol] + Phosphatidylethanolamine (ditetradecanoyl, n-C14:0) [periplasm] | several | - | WP_084675382.1 | -
PE141abcpp: Phosphatidylethanolamine transport via ABC system (n-C14:1, periplasm) | ATP [cytosol] + H2O [cytosol] + Phosphatidylethanolamine (ditetradec-7-enoyl, n-C14:1) [cytosol] → ADP [cytosol] + H+ [cytosol] + Phosphate [cytosol] + Phosphatidylethanolamine (ditetradec-7-enoyl, n-C14:1) [periplasm] | several | - | WP_084675382.1 | -
PE160abcpp: Phosphatidylethanolamine transport via ABC system (n-C16:0, periplasm) | ATP [cytosol] + H2O [cytosol] + Phosphatidylethanolamine (dihexadecanoyl, n-C16:0) [cytosol] → ADP [cytosol] + H+ [cytosol] + Phosphate [cytosol] + Phosphatidylethanolamine (dihexadecanoyl, n-C16:0) [periplasm] | several | - | WP_005369955.1 or WP_084675382.1 | -
PE161abcpp: Phosphatidylethanolamine transport via ABC system (n-C16:1, periplasm) | ATP [cytosol] + H2O [cytosol] + Phosphatidylethanolamine (dihexadec-9enoyl, n-C16:1) [cytosol] → ADP [cytosol] + H+ [cytosol] + Phosphate [cytosol] + Phosphatidylethanolamine (dihexadec-9enoyl, n-C16:1) [periplasm] | several | - | WP_005369955.1 or WP_084675382.1 | -
PE180abcpp: Phosphatidylethanolamine transport via ABC system (n-C18:0, periplasm) | ATP [cytosol] + H2O [cytosol] + Phosphatidylethanolamine (dioctadecanoyl, n-C18:0) [cytosol] → ADP [cytosol] + H+ [cytosol] + Phosphate [cytosol] + Phosphatidylethanolamine (dioctadecanoyl, n-C18:0) [periplasm] | several | - | WP_005369955.1 or WP_084675382.1 | -
PE181abcpp: Phosphatidylethanolamine transport via ABC system (n-C18:1, periplasm) | ATP [cytosol] + H2O [cytosol] + Phosphatidylethanolamine (dioctadec-11-enoyl, n-C18:1) [cytosol] → ADP [cytosol] + H+ [cytosol] + Phosphate [cytosol] + Phosphatidylethanolamine (dioctadec-11-enoyl, n-C18:1) [periplasm] | several | - | WP_005369955.1 or WP_084675382.1 | -
PG120abcpp: Phosphatidylglycerol transport via ABC system (n-C12:0, periplasm) | ATP [cytosol] + H2O [cytosol] + Phosphatidylglycerol (didodecanoyl, n-C12:0) [cytosol] → ADP [cytosol] + H+ [cytosol] + Phosphate [cytosol] + Phosphatidylglycerol (didodecanoyl, n-C12:0) [periplasm] | several | - | WP_084675382.1 | -
PG140abcpp: Phosphatidylglycerol transport via ABC system (n-C14:0, periplasm) | ATP [cytosol] + H2O [cytosol] + Phosphatidylglycerol (ditetradecanoyl, n-C14:0) [cytosol] → ADP [cytosol] + H+ [cytosol] + Phosphate [cytosol] + Phosphatidylglycerol (ditetradecanoyl, n-C14:0) [periplasm] | several | - | WP_084675382.1 | -
PG141abcpp: Phosphatidylglycerol transport via ABC system (n-C14:1, periplasm) | ATP [cytosol] + H2O [cytosol] + Phosphatidylglycerol (ditetradec-7-enoyl, n-C14:1) [cytosol] → ADP [cytosol] + H+ [cytosol] + Phosphate [cytosol] + Phosphatidylglycerol (ditetradec-7-enoyl, n-C14:1) [periplasm] | several | - | WP_084675382.1 | -
PG160abcpp: Phosphatidylglycerol transport via ABC system (n-C16:0, periplasm) | ATP [cytosol] + H2O [cytosol] + Phosphatidylglycerol (dihexadecanoyl, n-C16:0) [cytosol] → ADP [cytosol] + H+ [cytosol] + Phosphate [cytosol] + Phosphatidylglycerol (dihexadecanoyl, n-C16:0) [periplasm] | several | - | WP_084675382.1 | -
PG161abcpp: Phosphatidylglycerol transport via ABC system (n-C16:1, periplasm) | ATP [cytosol] + H2O [cytosol] + Phosphatidylglycerol (dihexadec-9-enoyl, n-C16:1) [cytosol] → ADP [cytosol] + H+ [cytosol] + Phosphate [cytosol] + Phosphatidylglycerol (dihexadec-9-enoyl, n-C16:1) [periplasm] | several | - | WP_084675382.1 | -
PG180abcpp: Phosphatidylglycerol transport via ABC system (n-C18:0, periplasm) | ATP [cytosol] + H2O [cytosol] + Phosphatidylglycerol (dioctadecanoyl, n-C18:0) [cytosol] → ADP [cytosol] + H+ [cytosol] + Phosphate [cytosol] + Phosphatidylglycerol (dioctadecanoyl, n-C18:0) [periplasm] | several | - | WP_084675382.1 | -
PG181abcpp: Phosphatidylglycerol transport via ABC system (n-C18:1, periplasm) | ATP [cytosol] + H2O [cytosol] + Phosphatidylglycerol (dioctadec-11-enoyl, n-C18:1) [cytosol] → ADP [cytosol] + H+ [cytosol] + Phosphate [cytosol] + Phosphatidylglycerol (dioctadec-11-enoyl, n-C18:1) [periplasm] | several | - | WP_084675382.1 | -
PGP120abcpp: Phosphatidylglycerophosphate transport via ABC system (n-C12:0, periplasm) | ATP [cytosol] + H2O [cytosol] + Phosphatidylglycerophosphate (didodecanoyl, n-C12:0) [cytosol] → ADP [cytosol] + H+ [cytosol] + Phosphate [cytosol] + Phosphatidylglycerophosphate (didodecanoyl, n-C12:0) [periplasm] | several | - | WP_005369955.1 or WP_084675382.1 | -
PGP140abcpp: Phosphatidylglycerophosphate transport via ABC system (n-C14:0, periplasm) | ATP [cytosol] + H2O [cytosol] + Phosphatidylglycerophosphate (ditetradecanoyl, n-C14:0) [cytosol] → ADP [cytosol] + H+ [cytosol] + Phosphate [cytosol] + Phosphatidylglycerophosphate (ditetradecanoyl, n-C14:0) [periplasm] | several | - | WP_084675382.1 | -
PGP141abcpp: Phosphatidylglycerophosphate transport via ABC system (n-C14:1, periplasm) | ATP [cytosol] + H2O [cytosol] + Phosphatidylglycerophosphate (ditetradec-7-enoyl, n-C14:1) [cytosol] → ADP [cytosol] + H+ [cytosol] + Phosphate [cytosol] + Phosphatidylglycerophosphate (ditetradec-7-enoyl, n-C14:1) [periplasm] | several | - | WP_084675382.1 | -
PGP160abcpp: Phosphatidylglycerophosphate transport via ABC system (n-C16:0, periplasm) | ATP [cytosol] + H2O [cytosol] + Phosphatidylglycerophosphate (dihexadecanoyl, n-C16:0) [cytosol] → ADP [cytosol] + H+ [cytosol] + Phosphate [cytosol] + Phosphatidylglycerophosphate (dihexadecanoyl, n-C16:0) [periplasm] | several | - | WP_005369955.1 or WP_084675382.1 | -
PGP161abcpp: Phosphatidylglycerophosphate transport via ABC system (n-C16:1, periplasm) | ATP [cytosol] + H2O [cytosol] + Phosphatidylglycerophosphate (dihexadec-9-enoyl, n-C16:1) [cytosol] → ADP [cytosol] + H+ [cytosol] + Phosphate [cytosol] + Phosphatidylglycerophosphate (dihexadec-9-enoyl, n-C16:1) [periplasm] | several | - | WP_005369955.1 or WP_084675382.1 | -
PGP180abcpp: Phosphatidylglycerophosphate transport via ABC system (n-C18:0, periplasm) | ATP [cytosol] + H2O [cytosol] + Phosphatidylglycerophosphate (dioctadecanoyl, n-C18:0) [cytosol] → ADP [cytosol] + H+ [cytosol] + Phosphate [cytosol] + Phosphatidylglycerophosphate (dioctadecanoyl, n-C18:0) [periplasm] | several | - | WP_005369955.1 or WP_084675382.1 | -
PGP181abcpp: Phosphatidylglycerophosphate transport via ABC system (n-C18:1, periplasm) | ATP [cytosol] + H2O [cytosol] + Phosphatidylglycerophosphate (dioctadec-11-enoyl, n-C18:1) [cytosol] → ADP [cytosol] + H+ [cytosol] + Phosphate [cytosol] + Phosphatidylglycerophosphate (dioctadec-11-enoyl, n-C18:1) [periplasm] | several | - | WP_005369955.1 or WP_084675382.1 | -
PPA_1pp: Inorganic diphosphatase (one proton translocation) (periplasm) | H2O [cytosol] + Diphosphate [cytosol] → 2 Phosphate [cytosol] + H+ [periplasm] | several | 3.6.1.1 | WP_005370380.1 | -
PPPNt2rpp: 3-phenylpropionate transport via proton symport, reversible (periplasm) | H+ [periplasm] + Phenylpropanoate [periplasm] ⇌ H+ [cytosol] + Phenylpropanoate [cytosol] | several | - | WP_005370142.1 | -
PROGLYabcpp: L-Prolinylglycine (Pro-Gly) transport via ABC system (periplasm) | ATP [cytosol] + H2O [cytosol] + L-Prolinylglycine [periplasm] → ADP [cytosol] + H+ [cytosol] + Phosphate [cytosol] + L-Prolinylglycine [cytosol] | several | - | - | -
PTRCabcpp: Putrescine transport via ABC system (periplasm) | ATP [cytosol] + H2O [cytosol] + Putrescine [periplasm] → ADP [cytosol] + H+ [cytosol] + Phosphate [cytosol] + Putrescine [cytosol] | several | 3.6.3.31 | WP_005373445.1 | -
SALCHS4abcpp: Salmochelin S4 transport via ABC system periplasm | ATP [cytosol] + H2O [cytosol] + Salmochelin-S4 [cytosol] → ADP [cytosol] + H+ [cytosol] + Phosphate [cytosol] + Salmochelin-S4 [periplasm] | several | - | - | -
SO3abcpp: Sulfite transport via ABC system (periplasm) | ATP [cytosol] + H2O [cytosol] + Sulfite [periplasm] → ADP [cytosol] + H+ [cytosol] + Phosphate [cytosol] + Sulfite [cytosol] | several | - | WP_005374566.1 and WP_005374567.1 and WP_005374568.1 and WP_005374569.1 | -
SPMDt3pp: Spermidine transport out via proton antiport (periplasm) | Spermidine [cytosol] + H+ [periplasm] → H+ [cytosol] + Spermidine [periplasm] | several | - | WP_005369113.1 | -
SULFACabcpp: Sulfoacetate transport via ABC system (periplasm) | ATP [cytosol] + H2O [cytosol] + Sulfoacetate [periplasm] → ADP [cytosol] + H+ [cytosol] + Phosphate [cytosol] + Sulfoacetate [cytosol] | several | - | - | -
ASO4rt2rpp: Arsenate reversible transport via symport (periplasm) | H+ [periplasm] + Arsenate [periplasm] ⇌ Arsenate [cytosol] + H+ [cytosol] | several | - | WP_005368424.1 | -
ASO4t4pp: Arsenate transporter via sodium antiport (periplasm) | Arsenate [cytosol] + Sodium [periplasm] → Sodium [cytosol] + Arsenate [periplasm] | several | - | - | -
DARBt2rpp: D-arabinose transport via proton symport (periplasm) | H+ [periplasm] + D Arabinose [periplasm] → H+ [cytosol] + D Arabinose [cytosol] | several | - | WP_005372757.1 | -
DARBt3ipp: D-arabinose transport via proton antiport (periplasm) | H+ [periplasm] + D Arabinose [cytosol] → H+ [cytosol] + D Arabinose [periplasm] | several | - | - | -
INDOLEt2pp: Indole transport via proton symport, irreversible (periplasm) | H+ [cytosol] + Indole [cytosol] → H+ [periplasm] + Indole [periplasm] | several | - | WP_005373096.1 or WP_084675271.1 or (WP_005373096.1 and WP_005373097.1) or (WP_005373096.1 and WP_005373097.1 and WP_031431692.1) | -
INDOLEt2rpp: Indole transport via proton symport, reversible (periplasm) | H+ [periplasm] + Indole [periplasm] ⇌ H+ [cytosol] + Indole [cytosol] | several | - | - | -
MELIBt2pp: Melibiose transport in via symport (periplasm) | H+ [periplasm] + Melibiose [periplasm] → H+ [cytosol] + Melibiose [cytosol] | several | - | WP_036304425.1 | -
MELIBt3ipp: Melibiose transport in via antiport (periplasm) | Melibiose [cytosol] + H+ [periplasm] → H+ [cytosol] + Melibiose [periplasm] | several | - | - | -

Genes: WP_005370634.1, WP_031429555.1, WP_005370037.1, WP_005375074.1, WP_005368424.1, WP_031431531.1, WP_005374566.1, WP_005374567.1, WP_005374568.1, WP_005374569.1, WP_005372757.1, WP_031431437.1, WP_051911528.1, WP_005371013.1, WP_005373096.1, WP_084675271.1, WP_005373097.1, WP_031431692.1, WP_036304425.1, WP_084675382.1, WP_005369955.1, WP_005370380.1, WP_005370142.1, WP_005373445.1, WP_005369113.1